# Biotin metabolism - Streptomyces nojiriensis
KEGG pathway snf00780
Organism: Streptomyces nojiriensis (Prokaryotes > Bacteria > Actinomycetota > Streptomyces)
The steps and any description are KEGG's general ones. This genome's genes are matched to them by orthology.
Only part of this genome's gene assignments is listed here.
Class: Metabolism > Metabolism of cofactors and vitamins

[Biotin biosynthesis, pimeloyl-ACP/CoA => biotin (module M00123, complete in this genome)]
Step 1: Pimeloyl-[acyl-carrier protein] => 8-Amino-7-oxononanoate. Pimeloyl-[acyl-carrier protein] + L-Alanine <=> 8-Amino-7-oxononanoate + Acyl-carrier protein + CO2 (R10124, EC 2.3.1.47). Catalysed by 8-amino-7-oxononanoate synthase: bioF (JYK04_01915).
Step 2: New starting compound: Pimeloyl-CoA => 8-Amino-7-oxononanoate. Pimeloyl-CoA + L-Alanine <=> 8-Amino-7-oxononanoate + CoA + CO2 (R03210, EC 2.3.1.47). Catalysed by 8-amino-7-oxononanoate synthase: bioF.
Step 3: 8-Amino-7-oxononanoate => 7,8-Diaminononanoate. S-Adenosyl-L-methionine + 8-Amino-7-oxononanoate <=> S-Adenosyl-4-methylthio-2-oxobutanoate + 7,8-Diaminononanoate (R03231, EC 2.6.1.62). Catalysed by adenosylmethionine---8-amino-7-oxononanoate aminotransferase: bioA (JYK04_01917).
Step 4: 7,8-Diaminononanoate => Dethiobiotin. ATP + 7,8-Diaminononanoate + CO2 <=> ADP + Orthophosphate + Dethiobiotin (R03182, EC 6.3.3.3). Catalysed by dethiobiotin synthetase: bioD (JYK04_01918).
Step 5: Dethiobiotin => Biotin. Dethiobiotin + Sulfur donor + 2 S-Adenosyl-L-methionine + 2 e- + 2 H+ <=> Biotin + 2 L-Methionine + 2 5'-Deoxyadenosine (R01078, EC 2.8.1.6). Catalysed by biotin synthase: bioB (JYK04_01916).

[Further reactions]
Malonyl-[acp] methyl ester => 3-Ketoglutaryl-[acp] methyl ester. Malonyl-[acp] methyl ester + Malonyl-[acyl-carrier protein] <=> 3-Ketoglutaryl-[acp] methyl ester + CO2 + Acyl-carrier protein (R10115, EC 2.3.1.179). Catalysed by 3-oxoacyl-[acyl-carrier-protein] synthase II: fabF_1 (JYK04_03092), fabF_2 (JYK04_07844).
3-Ketoglutaryl-[acp] methyl ester => 3-Hydroxyglutaryl-[acp] methyl ester. 3-Ketoglutaryl-[acp] methyl ester + NADPH + H+ <=> 3-Hydroxyglutaryl-[acp] methyl ester + NADP+ (R10116, EC 1.1.1.100). Catalysed by 3-oxoacyl-[acyl-carrier protein] reductase: novJ (JYK04_01971), fabG_5 (JYK04_02363), fabG1 (JYK04_02486), fabG_6 (JYK04_02510), fabG_8 (JYK04_03267), fabG_10 (JYK04_06157), bdcA (JYK04_06667), pldh-t (JYK04_07222).
Glutaryl-[acp] methyl ester => 3-Ketopimeloyl-[acp] methyl ester. Glutaryl-[acp] methyl ester + Malonyl-[acyl-carrier protein] <=> 3-Ketopimeloyl-[acp] methyl ester + CO2 + Acyl-carrier protein (R10119, EC 2.3.1.179). Catalysed by 3-oxoacyl-[acyl-carrier-protein] synthase II: fabF_1, fabF_2.
3-Ketopimeloyl-[acp] methyl ester => 3-Hydroxypimeloyl-[acp] methyl ester. 3-Ketopimeloyl-[acp] methyl ester + NADPH + H+ <=> 3-Hydroxypimeloyl-[acp] methyl ester + NADP+ (R10120, EC 1.1.1.100). Catalysed by 3-oxoacyl-[acyl-carrier protein] reductase: novJ, fabG_5, fabG1, fabG_6, fabG_8, fabG_10, bdcA, pldh-t.
8-Amino-7-(carboxyamino)nonanoate => Dethiobiotin. 8-Amino-7-(carboxyamino)nonanoate + ATP <=> Dethiobiotin + ADP + Orthophosphate (R12934, EC 6.3.3.3). Catalysed by dethiobiotin synthetase: bioD.
Biotin => Biotinyl-5'-AMP. ATP + Biotin <=> Diphosphate + Biotinyl-5'-AMP (R01074, EC 6.3.4.15). Catalysed by BirA family transcriptional regulator, biotin operon repressor / biotin---[acetyl-CoA-carboxylase] ligase: birA (JYK04_05309).
Biotinyl-5'-AMP => Holo-[carboxylase]. Biotinyl-5'-AMP + Apo-[carboxylase] <=> AMP + Holo-[carboxylase] (R05145, EC 6.3.4.15). Catalysed by BirA family transcriptional regulator, biotin operon repressor / biotin---[acetyl-CoA-carboxylase] ligase: birA.

[Modules complete in this genome]
Biotin biosynthesis, pimeloyl-ACP/CoA => biotin (M00123)
